amino acid metabolism > degradation > branched chain group > shared;amino acid metabolism > synthesis > glutamate family
Chlamydomonas reinhardtii, MapMan bin assignment (MapMan 3, JGI v5.5)

Parent bin: amino acid metabolism > degradation > branched chain group > shared;amino acid metabolism > synthesis
Child terms with annotated genes: amino acid metabolism > degradation > branched chain group > shared;amino acid metabolism > synthesis > glutamate family > arginine (1)

amino acid metabolism > degradation > branched chain group > shared;amino acid metabolism > synthesis > glutamate family > arginine (1):
- CHLRE_09g413750v5 (uncharacterized protein)
